Atrazine degradation in Comamonas antarctica

Class: Xenobiotic degradation. Proteins placed by automatic annotation (unreviewed entries).

Sub-pathway: biuret from cyanurate
Step 1 of 1: cyanuric acid amidohydrolase (EC 3.5.2.15). Genes: HUK68_18800 (A0A6N1X620)
  cyanurate + H2O = 1-carboxybiuret + H(+) [RHEA:70363]
